One subsystem of EMBL GEMs Vitreoscilla stercoraria DSM 513, a genome-scale metabolic model of Vitreoscilla stercoraria DSM 513: 17 reactions and 12 genes.
The model file names no subsystems; reactions are grouped by the subsystem or pathway that their identifiers have in BiGG, VMH, KEGG or MetaCyc, so a group may be only a fragment of its pathway.

- L-Lysine + O2 -> CO2 + H+ + H2O + 5-Aminopentanamide in the cytosol. Lysine oxygenase (EC 1.13.12.2), no gene assigned.
- H2O + 5-Aminopentanamide -> 5-Aminopentanoate + Ammonia in the cytosol. APENTAMAH (EC 3.5.1.30), no gene assigned.
- 2-Oxoglutarate + 5-Aminopentanoate <-> L-Glutamate + 5-Oxopentanoate in the cytosol. 5-aminopentanoate:2-oxoglutarate aminotransferase (EC 2.6.1.48), encoded by WP_019958994.1.
- L-Glutamate + 2 Oxoadipate <-> 2-Oxoglutarate + L 2 Aminoadipate in the cytosol. 2 aminoadipate transaminase (EC 2.6.1.39), no gene assigned.
- 2-Oxoglutarate + D-Lysine <-> D-Glutamate + 6-Amino-2-oxohexanoate in the cytosol. D Lysine2 oxoglutarate aminotransferase, encoded by WP_019958104.1.
- 6-Amino-2-oxohexanoate <-> H2O + Delta1-Piperideine-2-carboxylate in the cytosol. PPD2CSPp spontaneous cyclization reaction, no gene assigned.
- H+ + NADPH + Delta1-Piperideine-2-carboxylate -> NADP+ + L-Pipecolate in the cytosol. L PipecolateNADP 2 oxidoreductase (EC 1.5.1.21), encoded by WP_019958002.1.
- O2 + L-Pipecolate -> H+ + Hydrogen peroxide + 2,3,4,5-Tetrahydropyridine-2-carboxylate in the cytosol. L Pipecolateoxygen 1 6 oxidoreductase (EC 1.5.3.7), encoded by WP_019958001.1.
- H+ + H2O + 2,3,4,5-Tetrahydropyridine-2-carboxylate <-> L 2 Aminoadipate 6 semialdehyde in the cytosol. AAPSAS (EC 1.2.1.31, 1.4.1.18), no gene assigned.
- H2O + NAD+ + L 2 Aminoadipate 6 semialdehyde -> 2 H+ + NADH + L 2 Aminoadipate in the cytosol. L-aminoadipate-semialdehyde dehydrogenase (NADH) (EC 1.2.1.31), encoded by WP_019958004.1.
- Pyruvate + D-Lysine <-> D-Alanine + 6-Amino-2-oxohexanoate in the cytosol. D Lysinepyruvate aminotransferase, encoded by WP_019958104.1.
- H2O + NAD+ + 5-Oxopentanoate -> 2 H+ + NADH + Glutarate in the cytosol. Glutarate-semialdehyde:NAD+ oxidoreductase (EC 1.2.1.20), encoded by WP_019958285.1 or WP_019959300.1 or WP_026353602.1.
- ATP + CoA + Glutarate -> ADP + Phosphate + Glutaryl-CoA in the cytosol. Glutaryl-CoA synthetase (EC 6.2.1.6), encoded by WP_019957047.1.
- FAD + H+ + Glutaryl-CoA -> Crotonoyl-CoA + CO2 + FADH2 in the cytosol. Glutaryl-CoA dehydrogenase (citosol) (EC 1.3.99.7), encoded by WP_019957590.1.
- L-Lysine <-> D-Lysine in the cytosol. Lysine racemase (EC 5.1.1.9), no gene assigned.
- H+ + 2 Oxoadipate + Lipoamide -> CO2 + S-Glutaryldihydrolipoamide in the cytosol. 2 Oxoadipatelipoamde 2 oxidoreductase decarboxylating and acceptor succinylating (EC 1.2.4.2), encoded by WP_019957043.1.
- CoA + S-Glutaryldihydrolipoamide -> Dihydrolipoamide + Glutaryl-CoA in the cytosol. Glutaryl CoAdihydrolipoamide S succinyltransferase (EC 2.3.1.61), encoded by WP_026353341.1.

Genes: WP_019958002.1, WP_019958004.1, WP_019958994.1, WP_019958104.1, WP_019957047.1, WP_026353341.1, WP_019957590.1, WP_019958001.1, WP_019957043.1, WP_019958285.1, WP_019959300.1, WP_026353602.1

Subsystem: Lysine metabolism